# NRCAM
Organism: Bos taurus

Ligands in cell-cell communication lists:
- CNTN2: listed by ConnectomeDB2025; inferred from the human pair; PMID 12139915, 1720120, 8641271
- NCAN: listed by ConnectomeDB2025; inferred from the human pair; PMID 7513709
- NFASC: listed by ConnectomeDB2025; inferred from the human pair; PMID 8922386, 9321706
- SEMA6C: listed by ConnectomeDB2025; inferred from the human pair; PMID 22632726
- SEMA6D: listed by ConnectomeDB2025; inferred from the human pair; PMID 22632726